# Ribosome - Rugamonas sp. DEMB1
KEGG pathway rug03010
Organism: Rugamonas sp. DEMB1 (Prokaryotes > Bacteria > Betaproteobacteria > Rugamonas)
Derived from the reference map by orthology, which does not show that the pathway is active here.
Class: Genetic Information Processing > Translation

Genes:
- QC826_00055: 16S ribosomal RNA [K01977]
- QC826_00085: 16S ribosomal RNA [K01977]
- QC826_20910: 16S ribosomal RNA [K01977]
- QC826_20945: 16S ribosomal RNA [K01977]
- QC826_25255: 16S ribosomal RNA [K01977]
- QC826_25365: 16S ribosomal RNA [K01977]
- QC826_25395: 16S ribosomal RNA [K01977]
- QC826_25485: 16S ribosomal RNA [K01977]
- QC826_31075: 16S ribosomal RNA [K01977]
- QC826_31100: 16S ribosomal RNA [K01977]
- QC826_00070: 23S ribosomal RNA [K01980]
- QC826_00100: 23S ribosomal RNA [K01980]
- QC826_20895: 23S ribosomal RNA [K01980]
- QC826_20930: 23S ribosomal RNA [K01980]
- QC826_25240: 23S ribosomal RNA [K01980]
- QC826_25350: 23S ribosomal RNA [K01980]
- QC826_25385: 23S ribosomal RNA [K01980]
- QC826_25470: 23S ribosomal RNA [K01980]
- QC826_31085: 23S ribosomal RNA [K01980]
- QC826_31115: 23S ribosomal RNA [K01980]
- rrf (QC826_00075): 5S ribosomal RNA [K01985]
- rrf (QC826_00105): 5S ribosomal RNA [K01985]
- rrf (QC826_20890): 5S ribosomal RNA [K01985]
- rrf (QC826_20925): 5S ribosomal RNA [K01985]
- rrf (QC826_25235): 5S ribosomal RNA [K01985]
- rrf (QC826_25345): 5S ribosomal RNA [K01985]
- rrf (QC826_25380): 5S ribosomal RNA [K01985]
- rrf (QC826_25465): 5S ribosomal RNA [K01985]
- rrf (QC826_31090): 5S ribosomal RNA [K01985]
- rrf (QC826_31120): 5S ribosomal RNA [K01985]
- rpsA (QC826_21845): 30S ribosomal protein S1 [K02945]
- rpsB (QC826_16330): 30S ribosomal protein S2 [K02967]
- rpsC (QC826_27285): 30S ribosomal protein S3 [K02982]
- rpsD (QC826_27190): 30S ribosomal protein S4 [K02986]
- rpsE (QC826_27230): 30S ribosomal protein S5 [K02988]
- rpsF (QC826_06635): 30S ribosomal protein S6 [K02990]
- rpsG (QC826_27385): 30S ribosomal protein S7 [K02992]
- rpsH (QC826_27245): 30S ribosomal protein S8 [K02994]
- rpsI (QC826_24825): 30S ribosomal protein S9 [K02996]
- rpsJ (QC826_27370): 30S ribosomal protein S10 [K02946]
- rpsL (QC826_27390): 30S ribosomal protein S12 [K02950]
- rpsM (QC826_27200): 30S ribosomal protein S13 [K02952]
- rpsN (QC826_27250): 30S ribosomal protein S14 [K02954]
- rpsO (QC826_07940): 30S ribosomal protein S15 [K02956]
- rpsP (QC826_22345): 30S ribosomal protein S16 [K02959]
- rpsQ (QC826_27270): 30S ribosomal protein S17 [K02961]
- rpsR (QC826_06645): 30S ribosomal protein S18 [K02963]
- rpsS (QC826_27295): 30S ribosomal protein S19 [K02965]
- rpsT (QC826_21190): 30S ribosomal protein S20 [K02968]
- rpsU (QC826_03380): 30S ribosomal protein S21 [K02970]
- rplA (QC826_27710): 50S ribosomal protein L1 [K02863]
- rplB (QC826_27300): 50S ribosomal protein L2 [K02886]
- rplC (QC826_27315): 50S ribosomal protein L3 [K02906]
- rplD (QC826_27310): 50S ribosomal protein L4 [K02926]
- rplF (QC826_27240): 50S ribosomal protein L6 [K02933]
- rplI (QC826_06650): 50S ribosomal protein L9 [K02939]
- rplJ (QC826_27705): 50S ribosomal protein L10 [K02864]
- rplK (QC826_27715): 50S ribosomal protein L11 [K02867]
- rplL (QC826_27700): 50S ribosomal protein L7/L12 [K02935]
- rplM (QC826_24830): 50S ribosomal protein L13 [K02871]
- rplN (QC826_27265): 50S ribosomal protein L14 [K02874]
- rplO (QC826_27220): 50S ribosomal protein L15 [K02876]
- rplP (QC826_27280): 50S ribosomal protein L16 [K02878]
- rplQ (QC826_27180): 50S ribosomal protein L17 [K02879]
- rplR (QC826_27235): 50S ribosomal protein L18 [K02881]
- rplS (QC826_22330): 50S ribosomal protein L19 [K02884]
- rplT (QC826_16595): 50S ribosomal protein L20 [K02887]
- rplV (QC826_27290): 50S ribosomal protein L22 [K02890]
- rplW (QC826_27305): 50S ribosomal protein L23 [K02892]
- rplX (QC826_27260): 50S ribosomal protein L24 [K02895]
- QC826_26945: 50S ribosomal protein L25/general stress protein Ctc [K02897]
- rpmA (QC826_23455): 50S ribosomal protein L27 [K02899]
- rpmC (QC826_27275): 50S ribosomal protein L29 [K02904]
- rpmD (QC826_27225): 50S ribosomal protein L30 [K02907]
- QC826_01845: type
- rpmF (QC826_09175): 50S ribosomal protein L32 [K02911]
- rpmG (QC826_04920): 50S ribosomal protein L33 [K02913]
- rpmH (QC826_30975): 50S ribosomal protein L34 [K02914]
- rpmI (QC826_16600): 50S ribosomal protein L35 [K02916]
- rpmJ (QC826_27205): 50S ribosomal protein L36 [K02919]
